# RNA processing > organelle machinery > RNA modification > C-to-U RNA editing > PPR-type RNA editing factor activities > RNA editing factor (OTP90)

Organism: Manihot esculenta
Source: MapMan bin assignment (MapMan store resource 540)

Genes assigned to this bin (2):
- LOC110627040 (pentatricopeptide repeat-containing protein At1g25360)
- manes.11g038600

Identifier: 16.6.2.2.4.57
Parent bin: RNA processing > organelle machinery > RNA modification > C-to-U RNA editing > PPR-type RNA editing factor activities
